# Polyketide sugar unit biosynthesis - Shewanella seohaensis
KEGG pathway sseh00523
Organism: Shewanella seohaensis (Prokaryotes > Bacteria > other Gammaproteobacteria > Shewanella)
The steps and any description are KEGG's general ones. This genome's genes are matched to them by orthology.
Class: Metabolism > Metabolism of terpenoids and polyketides

[dTDP-L-Rha biosynthesis, Glc-1P => dTDP-L-Rha (module M00793, partly present)]
1) D-Glucose 1-phosphate => dTDP-glucose. dTTP + D-Glucose 1-phosphate <=> Diphosphate + dTDP-glucose (R02328, EC 2.7.7.24). Catalysed by glucose-1-phosphate thymidylyltransferase: rfbA (N7V09_16545).
2) dTDP-glucose => dTDP-4-oxo-6-deoxy-D-glucose. dTDP-glucose <=> dTDP-4-oxo-6-deoxy-D-glucose + H2O (R06513, EC 4.2.1.46). Catalysed by dTDP-glucose 4,6-dehydratase: rfbB (N7V09_16550).
3) dTDP-4-oxo-6-deoxy-D-glucose => dTDP-4-dehydro-beta-L-rhamnose. Reaction R06514. No gene is listed for this step.
4) dTDP-4-dehydro-beta-L-rhamnose => dTDP-L-rhamnose. dTDP-L-rhamnose + NADP+ <=> dTDP-4-dehydro-beta-L-rhamnose + NADPH + H+ (R02777, EC 1.1.1.133). Catalysed by dTDP-4-dehydrorhamnose reductase: N7V09_04665, N7V09_09320.
